soybean saponin I biosynthesis

Organism: Cucumis sativus
Source: CucumberCyc enzyme list, placed on PMN pathways by enzyme name (computationally predicted pathway/genome database)

Reactions in order:
1. (3S)-2,3-epoxy-2,3-dihydrosqualene => β-amyrin (EC 5.4.99.39; RXN-7570)
   enzyme: beta-amyrin synthase, encoded by Cucsa.005970, Cucsa.275200, Cucsa.275420, Cucsa.033940, Cucsa.033950
2. β-amyrin + a reduced two electron carrier + dioxygen => 24-hydroxy-β-amyrin + an oxidized electron carrier + H2O (EC 1.14.99.43; RXN-8082)
   enzyme: beta-amyrin-hydroxylase, encoded by Cucsa.195060
3. H+ + 24-hydroxy-β-amyrin + NADPH + dioxygen => soyasapogenol B + NADP+ + H2O (EC 1.14.13; RXN-8085)
   no enzyme is linked to this step in the database
4. H+ + β-amyrin + NADPH + dioxygen => sophoradiol + NADP+ + H2O (EC 1.14.13; RXN-8083)
   no enzyme is linked to this step in the database
   follows step 1
5. sophoradiol + a reduced two electron carrier + dioxygen => soyasapogenol B + an oxidized electron carrier + H2O (EC 1.14.99.43; RXN-8084)
   enzyme: sophoradiol 24-hydroxylase, encoded by Cucsa.195060
6. UDP-α-D-glucuronate + soyasapogenol B => H+ + UDP + soyasapogenol B-3-O-β-glucuronide (EC 2.4.1.262; RXN-8086)
   no enzyme is linked to this step in the database
   follows step 3
7. UDP-α-D-galactose + soyasapogenol B-3-O-β-glucuronide => H+ + UDP + soyasaponin III (EC 2.4.1.272; RXN-12319)
   enzyme: soyasapogenol B glucuronide galactosyltransferase, encoded by Cucsa.234030
8. UDP-β-L-rhamnose + soyasaponin III => H+ + UDP + soyasaponin I (EC 2.4.1.273; RXN-12320)
   enzyme: soyasaponin III rhamnosyltransferase, encoded by Cucsa.312060, Cucsa.092760, Cucsa.103880, Cucsa.103890, Cucsa.103900, Cucsa.103910, Cucsa.103920, Cucsa.103930

Genes (15): Cucsa.005970, Cucsa.275200, Cucsa.275420, Cucsa.033940, Cucsa.033950, Cucsa.195060, Cucsa.234030, Cucsa.312060, Cucsa.092760, Cucsa.103880, Cucsa.103890, Cucsa.103900, Cucsa.103910, Cucsa.103920, Cucsa.103930

Identifier: PWY-5203
Pathway class: Triterpenoid Biosynthesis
Linked pathways: (3S)-2,3-epoxy-2,3-dihydrosqualene -> α-amyrin biosynthesis -> lupeol biosynthesis -> epoxysqualene biosynthesis
Evidence in the reference record: computational

Summary (from the reference record of this pathway):
General background: Saponins are glycosides of triterpenoid (this pathway) or steroidal aglycones (phytosterol biosynthesis (plants)) with a varying number of sugar side chains. Saponins are especially enriched in plant epidermal cells forming a protective surfactant that forms a soapy froth when mixed with water [PMID 12188349]. Found among a wide variety of plants legumes constitute a major source of saponins [PMID 12644640]. The saponins isolated from soybean and other legumes, also referred to as soyasaponins, are derived from triterpenoid aglycones such as soyasapogenol A, B, E, medicagenic acid, hederagenin and bayogenin which have been identified through metabolic profiling [PMID 11830145]. Saponins possess a number of biological activities that have been intensively investigated over the last few decades. Extracts of plants rich on saponins have been demonstrated to have allelopathic, antiflammatory, hemolytic, cholesterol lowering [PMID 10540988] and anticancer properties [PMID 15134504] but are also known to reduce the digestibility in ruminants [PMID 8726748] [PMID 10552705] and to be generally toxic to cold blooded animals and insects. The diversity in conjugation of saponins increases the biological activity of those compounds compared to their aglycone (sapogenin) complements [PMID 11344312]. In addition, saponin has been successfully tested as a cleaning agent for remediation of heavy metal contaminated soils [PMID 12365835]. However, the physiological significance of saponins in plants remains poorly understood and requires further research. About the pathway: The first committed step in the biosynthesis of triterpenoid saponins is the cyclization of 2,3-oxidosqualene, a common intermediate in the biosynthesis of terpenoids that marks both a branching point for phytosterols and triterpenoid biosyntheses [PMID 11510484] and primary (sterols) and secondary (triterpenoids) metabolism [PMID 9746369]. The reaction is carried out by a specific oxidosqualene cyclase (OSC), i.e. β-amyrin synthase (bAS) that catalyzes the formation of β-amyrin and is inducible upon treatment with methyljasmonate [PMID 12721381]. β-amyrin is the central compound that represents another branch point in the saponin biosynthesis and can be converted into at least five different triterpenoid aglycones in legumes [PMID 12492844].The cyclization of 2,3-oxidosqualene can generate more than 80 different skeleton types leading to tetra- and pentacyclic compounds via multiple (8-10) asymmetric centres in one single enzymatic step [PMID 14751299]. That clearly indicates the high stereospecificity of the enzyme involved in a series of intermediate reactions which mechanism has been thoroughly investigated [PMID 9746369]. The further decoration of β-amyrin towards the synthesis of soyasaponins involves hydroxylation and glycosylation reactions. In analogy to a series of similar oxidative reactions involved in the biosynthesis of brassinosteroids (brassinosteroid biosynthesis I, brassinosteroid biosynthesis II) the involvement of cytochrome P450 dependent monooxygenases have been expected for the formation of soysaponin [PMID 12644640] [PMID 14751299]. Just recently the characterization of a 24-hydroxylase being able to hydroxylate both β-amyrin to form olean-12-ene-3beta,24-diol and sophoradiol to generate soyasapogenol B has been reported [PMID 16478469]. The other steps of the pathway (C-22-hydroxylation) leading to soyasapogenol and/or relevant intermediates are also anticipated to be carried out by cytochrome P450's. The remaining reaction of the pathway concerns the attachment of glucuronic acid to the sapogenin leading to the formation of soyasapogenol B-3-O-β-glucuronide, the first step in a series of glycosylations that have not yet been experimentally distinguished. The catalyzing enzyme UDP-glucuronic acid:soyasapogenol glucuronosyltransferase (UGASGT) has been isolated from Glycine max and remains so far the only characterized glycosylation enzyme in the saponin biosynthesis [PMID 12172845].
